Organism: Setaria viridis
Source: MapMan bin assignment (PLAZA 5.0)

Genes assigned to this bin (6):
Sevir.3G104800, LOC117850374, LOC117857993, LOC117854109, LOC117842537, LOC117849923

MapMan bin: RNA biosynthesis > RNA polymerase II-dependent transcription > transcription termination > R-loop removal > R-loop reader protein (ALBA1/2)
Identifier: 15.3.6.2.1
Parent bin: RNA biosynthesis > RNA polymerase II-dependent transcription > transcription termination > R-loop removal
